phytosterol biosynthesis (plants)

Organism: Spirodela polyrhiza
Source: SpirodelaCyc enzyme list, placed on PMN pathways by enzyme name (computationally predicted pathway/genome database)

Reaction steps:
[epoxysqualene biosynthesis]
1. 2 (2E,6E)-farnesyl diphosphate + NAD(P)H + H+ <=> squalene + 2 diphosphate + NAD(P)+ (EC 2.5.1.21; RXN-13162)
   enzyme: squalene synthase, encoded by SPIPO6G0033500
2. squalene + dioxygen + a reduced [NADPH-hemoprotein reductase] => (3S)-2,3-epoxy-2,3-dihydrosqualene + H2O + an oxidized [NADPH-hemoprotein reductase] (EC 1.14.14.17; SQUALENE-MONOOXYGENASE-RXN)
   enzyme: squalene,NADPH:oxygen oxidoreductase (2,3-epoxidizing), encoded by SPIPO3G0109700
3. (3S)-2,3-epoxy-2,3-dihydrosqualene => cycloartenol (EC 5.4.99.8; CYCLOARTENOL-SYNTHASE-RXN)
   enzyme: cycloartenol synthase, encoded by SPIPO10G0001000
4. S-adenosyl-L-methionine + cycloartenol => H+ + S-adenosyl-L-homocysteine + 24-methylenecycloartanol (EC 2.1.1.41; RXN-4021)
   no enzyme is linked to this step in the database
5. 24-methylenecycloartanol + NADH + dioxygen + H+ => 4α-hydroxymethyl,4β,14α-dimethyl-9β,19-cyclo-5α-ergost-24(24^1)-en-3β-ol + NAD+ + H2O (EC 1.14.13; RXN-11926)
   no enzyme is linked to this step in the database
6. 4α-hydroxymethyl,4β,14α-dimethyl-9β,19-cyclo-5α-ergost-24(24^1)-en-3β-ol + NADH + dioxygen + H+ => 4α-formyl,4β,14α-dimethyl-9β,19-cyclo-5α-ergost-24(24^1)-en-3β-ol + NAD+ + 2 H2O (EC 1.14.13; RXN-11925)
   no enzyme is linked to this step in the database
7. 4α-formyl,4β,14α-dimethyl-9β,19-cyclo-5α-ergost-24(24^1)-en-3β-ol + NADH + dioxygen => 4α-carboxy-4β,14α-dimethyl-9β,19-cyclo-5α-ergost-24(24^1)-en-3β-ol + NAD+ + H2O (EC 1.14.13; RXN-11927)
   no enzyme is linked to this step in the database
8. 4α-carboxy-4β,14α-dimethyl-9β,19-cyclo-5α-ergost-24(24^1)-en-3β-ol + NAD+ => cycloeucalenone + NADH + CO2 (EC 1.1.1.eh; RXN-11928)
   no enzyme is linked to this step in the database
9. cycloeucalenone + NADPH + H+ => cycloeucalenol + NADP+ (EC 1.1.1.270; RXN-11929)
   no enzyme is linked to this step in the database
10. cycloeucalenol => obtusifoliol (EC 5.5.1.9; CYCLOEUCALENOL-CYCLOISOMERASE-RXN)
   enzyme: cycloeucalenol isomerase, encoded by SPIPO7G0051500
11. obtusifoliol + 3 dioxygen + 3 reduced [NADPH-hemoprotein reductase] => 4α-methyl-5α-ergosta-8,14,24(28)-trien-3β-ol + formate + 4 H2O + 3 oxidized [NADPH-hemoprotein reductase] + H+ (EC 1.14.14.154; 1.14.13.70-RXN)
   no enzyme is linked to this step in the database
12. 4α-methyl-5α-ergosta-8,14,24(28)-trien-3β-ol + NADPH + H+ => 4α-methyl-5α-ergosta-8,24-dien-3β-ol + NADP+ (EC 1.3.1.70; RXN-4144)
   no enzyme is linked to this step in the database
13. 4α-methyl-5α-ergosta-8,24-dien-3β-ol => 24-methylenelophenol (EC 5.3.3.5; RXN-4161)
   no enzyme is linked to this step in the database
14. S-adenosyl-L-methionine + 24-methylenelophenol => H+ + 24-ethylidenelophenol + S-adenosyl-L-homocysteine (EC 2.1.1.143; 2.1.1.143-RXN)
   enzyme: sterol 24C methyltransferase, encoded by SPIPO1G0071500, SPIPO15G0040300
15. 24-ethylidenelophenol + NADH + dioxygen + H+ => 4α-hydroxymethyl-stigmasta-7,24(24^1)-dien-3β-ol + NAD+ + H2O (EC 1.14.13; RXN-11935)
   no enzyme is linked to this step in the database
16. 4α-hydroxymethyl-stigmasta-7,24(24^1)-dien-3β-ol + NADH + dioxygen + H+ => 4α-formyl-stigmasta-7,24(24^1)-dien-3β-ol + NAD+ + 2 H2O (EC 1.14.13; RXN-11936)
   no enzyme is linked to this step in the database
17. 4α-formyl-stigmasta-7,24(24^1)-dien-3β-ol + NADH + dioxygen => 4α-carboxy-stigmasta-7,24(24^1)-dien-3β-ol + NAD+ + H2O (EC 1.14.13; RXN-11937)
   no enzyme is linked to this step in the database
18. 4α-carboxy-stigmasta-7,24(24^1)-dien-3β-ol + NAD+ => avenastenone + NADH + CO2 (EC 1.1.1.eh; RXN-11938)
   no enzyme is linked to this step in the database
19. avenastenone + NADPH + H+ => avenasterol + NADP+ (EC 1.1.1.270; RXN-11939)
   no enzyme is linked to this step in the database
20. avenasterol + 2 ferrocytochrome b5 + dioxygen + 2 H+ => 5-dehydroavenasterol + 2 ferricytochrome b5 + 2 H2O (EC 1.14.19.20; RXN-4209)
   no enzyme is linked to this step in the database
21. 5-dehydroavenasterol + NADPH + H+ => isofucosterol + NADP+ (EC 1.3.1.21; RXN-4210)
   no enzyme is linked to this step in the database
22. isofucosterol => Δ24-25-sitosterol (RXN-4221)
   no enzyme is linked to this step in the database
23. Δ24-25-sitosterol + H+ + NADPH => sitosterol + NADP+ (RXN-4224)
   no enzyme is linked to this step in the database
24. sitosterol + a reduced [NADPH-hemoprotein reductase] + dioxygen => stigmasterol + an oxidized [NADPH-hemoprotein reductase] + 2 H2O (EC 1.14.19.41; RXN-4243)
   enzyme: C-22 sterol desaturase, encoded by SPIPO8G0071000
25. 24-methylenelophenol + dioxygen + NADH + H+ => 4α-hydroxymethyl-ergosta-7,24(24^1)-dien-3β-ol + NAD+ + H2O (EC 1.14.13; RXN-11930)
   no enzyme is linked to this step in the database
   follows step 13
26. 4α-hydroxymethyl-ergosta-7,24(24^1)-dien-3β-ol + dioxygen + NADH + H+ => 4α-formyl-ergosta-7,24(24^1)-dien-3β-ol + NAD+ + 2 H2O (EC 1.14.13; RXN-11931)
   no enzyme is linked to this step in the database
27. 4α-formyl-ergosta-7,24(24^1)-dien-3β-ol + dioxygen + NADH => 4α-carboxy-ergosta-7,24(24^1)-dien-3β-ol + NAD+ + H2O (EC 1.14.13; RXN-11932)
   no enzyme is linked to this step in the database
28. 4α-carboxy-ergosta-7,24(24^1)-dien-3β-ol + NAD+ => episterone + NADH + CO2 (EC 1.1.1.eh; RXN-11933)
   no enzyme is linked to this step in the database
29. episterone + NADPH + H+ => episterol + NADP+ (EC 1.1.1; RXN-11934)
   no enzyme is linked to this step in the database
30. episterol + dioxygen + 2 ferrocytochrome b5 + 2 H+ => ergosta-5,7,24(28)-trien-3β-ol + 2 H2O + 2 ferricytochrome b5 (EC 1.14.19.20; RXN3O-218)
   enzyme: epi-sterol-desaturase, encoded by SPIPO19G0033000, SPIPO19G0033300
31. ergosta-5,7,24(28)-trien-3β-ol + NADPH + H+ => 24-methylenecholesterol + NADP+ (EC 1.3.1.21; RXN-707)
   no enzyme is linked to this step in the database
32. 24-methylenecholesterol => 24-methyldesmosterol (RXN-4222)
   no enzyme is linked to this step in the database
33. 24-methyldesmosterol + a reduced two electron carrier => 24-epi-campesterol + an oxidized electron carrier (EC 1.3; RXN-8353)
   no enzyme is linked to this step in the database
34. 24-epi-campesterol + NADPH + H+ + dioxygen => brassicasterol + NADP+ + 2 H2O (EC 1.14.19.41; RXN-8352)
   no enzyme is linked to this step in the database
35. H+ + 24-methyldesmosterol + NADPH => campesterol + NADP+ (EC 1.3; RXN-708)
   no enzyme is linked to this step in the database
   follows step 32
36. campesterol + NADP+ => H+ + crinosterol + NADPH (EC 1.3.1; RXN-4242)
   no enzyme is linked to this step in the database

Genes (9): SPIPO6G0033500, SPIPO3G0109700, SPIPO10G0001000, SPIPO7G0051500, SPIPO1G0071500, SPIPO15G0040300, SPIPO8G0071000, SPIPO19G0033000, SPIPO19G0033300

Identifier: PWY-2541
Pathway class: Triterpenoid Biosynthesis; Sterol Biosynthesis
Sub-pathways: epoxysqualene biosynthesis
Linked pathways: (2E,6E)-farnesyl diphosphate -> trans, trans-farnesyl diphosphate biosynthesis; campesterol -> brassinosteroid biosynthesis II -> brassinosteroid biosynthesis I
Evidence in the reference record: experimental
References: PMID 15377227, 9927639, 15078327, 10356290, 12215500, 11319028, 12100483

Summary (from the reference record of this pathway):
General Background Sterols are isoprenoid-derived molecules that have essential functions in eukaryotes in general, and in higher plants in particular. In vertebrates cholesterol is by far the major sterol, whereas a mixture of various sterols is present in higher plants: sitosterol (usually predominant), stigmasterol, campesterol, isofucosterol, brassicasterol and cholesterol. Sterols are present in three forms: free sterols (the major form with a free 3β-hydroxyl), steryl esters and steryl glucosides. Free sterols are integral components of the membrane lipid bilayer and thus interact with some molecular species of phosphoglycero(sphingo) lipids. The extent of this interaction plays a functional role in the regulation of membrane fluidity and permeability. Sterols have also been shown to play important roles in embryonic development of vertebrates and the formation of membrane microdomains (rafts), which may constitute signaling centers for multiple pathways [PMID 11278759]. Finally, sterols are precursors of compounds with a high physiological activity such as brassinosteroids, an important class of plant hormones involved in growth and development [PMID 8602526], ecdysteroids in invertebrates [PMID 7791536] and plants, and antheridiol and oogoniols, sexual pheromones of aquatic fungi belonging to the saprolegniale class [PMID 1913877]. In plants: The sterol biosynthesis pathway is essentially linear until reaching 24-methylene lophenol, with a bifurcation downstream of this compound that results in two main pathways leading to 24-methyl- and 24-ethyl-sterols. The simplicity of this pathway is essentially due to i) the relatively high substrate specificity of most enzymes from the postsqualene segment of the biosynthetic chain and ii) to the channeling of substrates/products through microdomains of the endoplasmic reticulum [PMID 15377227]. A number of minor sterols have been detected suggesting that in addition to the main sterol biosynthesis pathway depicted here a number of side pathways exist. Those compounds remain largely undetected until sterol biosynthesis inhibitors are used or genes encoding various enzymes of the biosynthesis pathways are mutated. Our knowledge of the sterol biosynthesis pathway in plants results largely from the study of Arabidopsis thaliana mutants and through detecting the accumulated intermediates and/or functional complementation of the mutant phenotypes with wild type genes. Key Notes on the Enzymes: i) Of the many enzymes involved in the sterol biosynthesis pathway, very few have been purified to homogeneity. Nonetheless many genes encoding those proteins have been cloned in Arabidopsis and have been expressed in heterologous systems where the substrate specificity of the corresponding enzymes has been assessed (see individual comments on particular enzymes). ii) One of the major rate-limiting steps of this pathway is the C-24 methylation of cycloartenol catalyzed by sterol methyltransferases 1 (SMT1). iii) The obtusifoliol 14α-demethylase OBT14DM (CYP51) from Zea mays (corn) has been described as a major potential herbicide target.
